L-threonine degradation via oxydo-reductase pathway in Deinococcus cellulosilyticus NBRC 106333 = KACC 11606

Class: Amino-acid degradation. Proteins placed by automatic annotation (unreviewed entries).

Sub-pathway: glycine from L-threonine
Step 1 of 2: L-threonine 3-dehydrogenase (EC 1.1.1.103). Genes: tdh (DC3_43710, A0A511N8D5)
  L-threonine + NAD(+) = (2S)-2-amino-3-oxobutanoate + NADH + H(+) [RHEA:13161]
Step 2 of 2: glycine C-acetyltransferase (EC 2.3.1.29). Genes: kbl (DC3_43700, A0A511N7B8)
  glycine + acetyl-CoA = (2S)-2-amino-3-oxobutanoate + CoA [RHEA:20736]
